CMP-3-deoxy-D-manno-octulosonate biosynthesis in Maridesulfovibrio gilichinskyi

Class: Nucleotide-sugar biosynthesis. Proteins placed by automatic annotation (unreviewed entries).

Sub-pathway: CMP-3-deoxy-D-manno-octulosonate from 3-deoxy-D-manno-octulosonate and CTP
Step 1 of 1: 3-deoxy-manno-octulosonate cytidylyltransferase (EC 2.7.7.38). Genes: kdsB (SAMN06295933_2167, A0A1X7DQ02)
  3-deoxy-alpha-D-manno-oct-2-ulosonate + CTP = CMP-3-deoxy-beta-D-manno-octulosonate + diphosphate [RHEA:23448]
